Organism: Polarella glacialis. Proteins placed by automatic annotation (unreviewed entries).

Member. Genes: PGLA1383_LOCUS2130 (A0A813D174), PGLA1383_LOCUS291 (A0A813D465), PGLA1383_LOCUS287 (A0A813D6F5), PGLA1383_LOCUS14621 (A0A813E6P6), PGLA1383_LOCUS15792 (A0A813E8A5), PGLA1383_LOCUS15790 (A0A813EAR8), PGLA1383_LOCUS22366 (A0A813F192), PGLA1383_LOCUS30549 (A0A813FJX9), PGLA1383_LOCUS45867 (A0A813GUQ4), PGLA1383_LOCUS45863 (A0A813GVQ0), PGLA1383_LOCUS45869 (A0A813GWJ7), PGLA1383_LOCUS45866 (A0A813GWT7)
  ATP + H2O = ADP + phosphate + H(+) [RHEA:13065]
Other members. Genes: PGLA1383_LOCUS289 (A0A813D034), PGLA1383_LOCUS292 (A0A813D3H8), PGLA1383_LOCUS45864 (A0A813GQQ9), PGLA1383_LOCUS52541 (A0A813HI30), PGLA1383_LOCUS57677 (A0A813I088)

Pathway: polypeptide chain elongation (protein biosynthesis) in Polarella glacialis.
